AGORA2 Bacillus simplex ERR2221243: Pyrimidine catabolism
Organism: Bacillus simplex ERR2221243
18 reactions and 13 genes.

- cytosine + H2O + H+ -> Ammonium + uracil in the cytosol. Cytosine Deaminase (EC 3.5.4.1), encoded by ERR2221243.contigs.RAST.CDS.2347 or ERR2221243.contigs.RAST.CDS.2345 or ERR2221243.contigs.RAST.CDS.297 or ERR2221243.contigs.RAST.CDS.2346.
- phosphate + Uridine <-> alpha-D-Ribose 1-phosphate + uracil in the cytosol. Pyrimidine-Nucleoside Phosphorylase (Uracil) (EC 2.4.2.2, 2.4.2.3), encoded by ERR2221243.contigs.RAST.CDS.4635.
- cytosine + alpha-D-Ribose 1-phosphate <-> Cytidine + phosphate in the cytosol. pyrimidine nucleoside phosphorylase cytosine (EC 2.4.2.2), encoded by ERR2221243.contigs.RAST.CDS.4635.
- Cytidine + H2O + H+ -> Ammonium + Uridine in the cytosol. Cytidine Deaminase (EC 3.5.4.5), encoded by ERR2221243.contigs.RAST.CDS.4809 or ERR2221243.contigs.RAST.CDS.1880.
- dCMP + H2O + H+ <-> dUMP + Ammonium in the cytosol. DCMP Deaminase (EC 3.5.4.12), encoded by ERR2221243.contigs.RAST.CDS.4842.
- dUMP + H2O -> Deoxyuridine + phosphate in the cytosol. 5-Nucleotidase (dUMP) (EC 3.1.3.5, 3.1.3.89), encoded by ERR2221243.contigs.RAST.CDS.584 or ERR2221243.contigs.RAST.CDS.1770.
- 5,6-dihydrouracil + H2O -> N-carbamoyl-beta-alaninate + H+ in the cytosol. Dihydropyrimidinase (5, 6-Dihydrouracil) (EC 3.5.2.2), encoded by ERR2221243.contigs.RAST.CDS.545.
- N-carbamoyl-beta-alaninate + H2O + 2 H+ -> beta-alanine + CO2 + Ammonium in the cytosol. B-Ureidopropionase (EC 3.5.1.6), encoded by ERR2221243.contigs.RAST.CDS.5792.
- 5,6-dihydrothymine + H2O -> 3-Ureidoisobutyrate + H+ in the cytosol. Dihydropyrimidinase (Dihydrothymine) (EC 3.5.2.2), encoded by ERR2221243.contigs.RAST.CDS.545.
- 3-Ureidoisobutyrate + H2O + 2 H+ -> D-3-Amino-isobutanoate + CO2 + Ammonium in the cytosol. Beta-Ureidopropionase (D-3-Amino-Isobutanoate Forming), encoded by ERR2221243.contigs.RAST.CDS.5792.
- 5,6-dihydrothymine + NADP+ <-> H+ + NADPH + Thymine in the cytosol. Dihydrothymin Dehydrogenase (NADP) (EC 1.3.1.2), encoded by ERR2221243.contigs.RAST.CDS.544.
- 5,6-dihydrouracil + NADP+ -> H+ + NADPH + uracil in the cytosol. dihydrouracil dehydrogenase (NADP) irreversible, encoded by ERR2221243.contigs.RAST.CDS.544.
- 5-Methylcytosine + H2O + H+ -> Ammonium + Thymine in the cytosol. 5-Methylcytosine aminohydrolase (EC 3.5.4.1), encoded by ERR2221243.contigs.RAST.CDS.2347 or ERR2221243.contigs.RAST.CDS.2346 or ERR2221243.contigs.RAST.CDS.2345 or ERR2221243.contigs.RAST.CDS.297.
- H2O + UMP -> phosphate + Uridine in the cytosol. 5-Nucleotidase (UMP) (EC 3.1.3.5), encoded by ERR2221243.contigs.RAST.CDS.584 or ERR2221243.contigs.RAST.CDS.1770.
- dCMP + H2O -> Deoxycytidine + phosphate in the cytosol. 5-Nucleotidase (dCMP) (EC 3.1.3.5, 3.1.3.89), encoded by ERR2221243.contigs.RAST.CDS.584 or ERR2221243.contigs.RAST.CDS.1770.
- Deoxycytidine + H2O + H+ -> Deoxyuridine + Ammonium in the cytosol. Deoxycytidine Deaminase (EC 3.5.4.5), encoded by ERR2221243.contigs.RAST.CDS.4809 or ERR2221243.contigs.RAST.CDS.1880.
- CMP + H2O -> Cytidine + phosphate in the cytosol. 5-Nucleotidase (CMP) (EC 3.1.3.5, 3.1.3.91), encoded by ERR2221243.contigs.RAST.CDS.584 or ERR2221243.contigs.RAST.CDS.1770.
- dTMP + H2O -> phosphate + Thymidine in the cytosol. 5-Nucleotidase (dTMP) (EC 3.1.3.35, 3.1.3.5, 3.1.3.89), encoded by ERR2221243.contigs.RAST.CDS.1770 or ERR2221243.contigs.RAST.CDS.584.